# Vesicle trafficking > Golgi-ER retrograde trafficking > Coat protein I (COPI) coatomer machinery > coat protein complex > subunit epsilon

Organism: Zoysia japonica ssp. nagirizaki
Source: MapMan bin assignment (PLAZA 5.0)

Genes assigned to this bin (3):
- Zjn_sc00004.1.g09930.1.sm.mkhc
- Zjn_sc00023.1.g02940.1.sm.mkhc
- Zjn_sc00023.1.g04520.1.am.mk

Identifier: 22.2.1.1.3
Parent bin: Vesicle trafficking > Golgi-ER retrograde trafficking > Coat protein I (COPI) coatomer machinery > coat protein complex
